Pathway: Protein export - Roseicyclus elongatus
KEGG pathway red03060
Organism: Roseicyclus elongatus (Prokaryotes > Bacteria > Alphaproteobacteria > Roseicyclus)
Genes are placed on KEGG's reference pathway by orthology. The organism may not use every step.
Class: Genetic Information Processing > Folding, sorting and degradation

## Genes
  roselon_01578: Preprotein translocase secY subunit [K03076]
  roselon_01535: Preprotein translocase subunit SecE [K03073]
  roselon_00095: Preprotein translocase subunit SecG [K03075]
  roselon_00252: Protein-export membrane protein SecD [K03072]
  roselon_00253: Protein-export membrane protein SecF [K03074]
  roselon_00251: Preprotein translocase subunit YajC [K03210]
  roselon_01605: Inner membrane protein translocase component YidC, long form [K03217]
  roselon_00970: Protein export cytoplasm protein SecA ATPase RNA helicase [K03070; EC 7.4.2.8]
  roselon_01064: Protein export cytoplasm chaperone protein [K03071]
  roselon_01667: Signal recognition particle, subunit Ffh SRP54 [K03106; EC 3.6.5.4]
  roselon_00146: Signal recognition particle receptor protein FtsY, alpha subunit [K03110]
  roselon_00153: Twin-arginine translocation protein TatA [K03116]
  roselon_00152: Twin-arginine translocation protein TatB [K03117]
  roselon_00151: Twin-arginine translocation protein TatC [K03118]
  roselon_01501: Signal peptidase I [K03100; EC 3.4.21.89]
  roselon_00820: Lipoprotein signal peptidase [K03101; EC 3.4.23.36]
